MapMan bin: RNA biosynthesis > RNA polymerase II-dependent transcription > RNA polymerase-II assembly and nuclear import > assembly factor (RPAP3)
Species: Trochodendron aralioides
Database: MapMan bin assignment (PLAZA 5.0)
Identifier: 15.3.1.1
Parent bin: RNA biosynthesis > RNA polymerase II-dependent transcription > RNA polymerase-II assembly and nuclear import

Genes assigned to this bin (2):
- TAR633G1496
- TAR706G0001
